Organism: Streptomyces rubrolavendulae. Proteins placed by automatic annotation (unreviewed entries).

Sub-pathway: D-xylulose 5-phosphate from L-arabinose (bacterial route)
Step 1 of 3: L-arabinose isomerase (EC 5.3.1.4). Genes: araA (A4G23_00451, A0A1D8FWS8)
  beta-L-arabinopyranose = L-ribulose [RHEA:14821]
Step 2 of 3: ribulokinase (EC 2.7.1.16). Genes: araB (A4G23_00452, A0A1D8FWS7)
  D-ribulose + ATP = D-ribulose 5-phosphate + ADP + H(+) [RHEA:17601]
  L-ribulose + ATP = L-ribulose 5-phosphate + ADP + H(+) [RHEA:22072]

Pathway: L-arabinose degradation via L-ribulose (carbohydrate degradation) in Streptomyces rubrolavendulae.
